Teichoic acid biosynthesis - Duncaniella sp. B8
KEGG pathway dun00552
Organism: Duncaniella sp. B8 (Prokaryotes > Bacteria > Bacteroidota > Duncaniella)
The steps and any description are KEGG's general ones. This genome's genes are matched to them by orthology.
Class: Metabolism > Glycan biosynthesis and metabolism

Reactions
  di-trans,poly-cis-Undecaprenyl diphosphate => di-trans,poly-cis-Undecaprenyl phosphate. di-trans,poly-cis-Undecaprenyl diphosphate + H2O <=> di-trans,poly-cis-Undecaprenyl phosphate + Orthophosphate (R05627, EC 3.6.1.27). Catalysed by undecaprenyl-diphosphatase: FDZ78_12015; undecaprenyl-diphosphatase: FDZ78_11515.
  D-Alanine + (DAG)1 (Glc)2 (GlcNAc)1 (Gro)2 (*)1 (P)2 => (Ala)1 (DAG)1 (Glc)2 (GlcNAc)1 (Gro)2 (*)1 (P)2. ATP + D-Alanine + G13185 <=> AMP + Diphosphate + G13186 (R12812, EC 6.1.1.13). Catalysed by D-alanine--poly(phosphoribitol) ligase subunit 1: FDZ78_04320.
  D-Alanine + (DAG)1 (Gal)2 (Glc)1 (Gro)2 (*)1 (P)2 => (Ala)1 (DAG)1 (Gal)2 (Glc)1 (Gro)2 (*)1 (P)2. ATP + D-Alanine + G13192 <=> AMP + Diphosphate + G13193 (R12904, EC 6.1.1.13). Catalysed by D-alanine--poly(phosphoribitol) ligase subunit 1: FDZ78_04320.
  UDP-N-acetyl-D-glucosamine + di-trans,poly-cis-Undecaprenyl phosphate => N-Acetyl-alpha-D-glucosaminyl-diphospho-ditrans,octacis-undecaprenol. UDP-N-acetyl-D-glucosamine + di-trans,poly-cis-Undecaprenyl phosphate <=> N-Acetyl-alpha-D-glucosaminyl-diphospho-ditrans,octacis-undecaprenol + UMP (R12859, EC 2.7.8.33). Catalysed by UDP-GlcNAc:undecaprenyl-phosphate/decaprenyl-phosphate GlcNAc-1-phosphate transferase: FDZ78_08045.
  N-Acetyl-alpha-D-glucosaminyl-diphospho-ditrans,octacis-undecaprenol + UDP-N-acetyl-D-mannosamine => N-Acetyl-beta-D-mannosaminyl-(1->4)-N-acetyl-alpha-D-glucosaminyl-diphospho-ditrans,octacis-undecaprenol. UDP-N-acetyl-D-mannosamine + N-Acetyl-alpha-D-glucosaminyl-diphospho-ditrans,octacis-undecaprenol <=> N-Acetyl-beta-D-mannosaminyl-(1->4)-N-acetyl-alpha-D-glucosaminyl-diphospho-ditrans,octacis-undecaprenol + UDP (R06129, EC 2.4.1.187). Catalysed by N-acetylglucosaminyldiphosphoundecaprenol N-acetyl-beta-D-mannosaminyltransferase: FDZ78_05705, FDZ78_02380.
  D-Alanine + alpha-Glycosylated WTA => (Ala)1 (Glc)1 (GlcNAc)1 (Gro)2 (ManNAc)1 (*)1 (P)2 (PP-Und)1. ATP + D-Alanine + alpha-Glycosylated WTA <=> AMP + Diphosphate + G13180 (R12863, EC 6.1.1.13). Catalysed by D-alanine--poly(phosphoribitol) ligase subunit 1: FDZ78_04320.
  D-Alanine + beta-Glycosylated WTA => (Ala)1 (Glc)1 (GlcNAc)1 (Gro)1 (ManNAc)1 (Rib-ol)2 (*)1 (P)3 (PP-Und)1. ATP + D-Alanine + beta-Glycosylated WTA <=> AMP + Diphosphate + G13171 (R12867, EC 6.1.1.13). Catalysed by D-alanine--poly(phosphoribitol) ligase subunit 1: FDZ78_04320.
  D-Alanine + alpha-O-GlcNAcylated WTA => (Ala)1 (GlcNAc)2 (Gro)2 (ManNAc)1 (Rib-ol)1 (*)1 (P)3 (PP-Und)1. ATP + D-Alanine + alpha-O-GlcNAcylated WTA <=> AMP + Diphosphate + G13175 (R12871, EC 6.1.1.13). Catalysed by D-alanine--poly(phosphoribitol) ligase subunit 1: FDZ78_04320.
  D-Alanine + beta-O-GlcNAcylated WTA => (Ala)1 (GlcNAc)2 (Gro)2 (ManNAc)1 (Rib-ol)1 (*)1 (P)3 (PP-Und)1. ATP + D-Alanine + beta-O-GlcNAcylated WTA <=> AMP + Diphosphate + G13177 (R12873, EC 6.1.1.13). Catalysed by D-alanine--poly(phosphoribitol) ligase subunit 1: FDZ78_04320.
  D-Alanine + (GlcNAc)2 (Gro)2 (ManNAc)1 (Rib-ol)1 (*)1 (P)3 (PP-Und)1 => (Ala)1 (GlcNAc)2 (Gro)2 (ManNAc)1 (Rib-ol)1 (*)1 (P)3 (PP-Und)1. ATP + D-Alanine + G13178 <=> AMP + Diphosphate + G13179 (R12875, EC 6.1.1.13). Catalysed by D-alanine--poly(phosphoribitol) ligase subunit 1: FDZ78_04320.
  UDP-D-glucose + 1,2-Diacyl-sn-glycerol => alpha-Glc-DAG. UDP-D-glucose + 1,2-Diacyl-sn-glycerol <=> UDP + alpha-Glc-DAG (R12902, EC 2.4.1.337). Catalysed by 1,2-diacylglycerol 3-alpha-glucosyltransferase: FDZ78_11065.
